Pantothenate/CoA biosynthesis in Haloplanus aerogenes JCM 16430

Genome GCF_003856835.1 (Euryarchaeota); 8 of 13 orthologous groups present.

- PanB, Ketopantoate hydroxymethyltransferase (COG0413; EC 2.1.2.11): DU502_RS07840 (WP_121918836.1, 256 aa)
  (6R)-5,10-methylene-5,6,7,8-tetrahydrofolate + 3-methyl-2-oxobutanoate + H2O = 2-dehydropantoate + (6S)-5,6,7,8-tetrahydrofolate
- PanE, Ketopantoate reductase (COG1893; EC 1.1.1.169): DU502_RS07845 (WP_121918837.1, 306 aa), DU502_RS15935 (WP_121922035.1, 307 aa)
  (R)-pantoate + NADP(+) = 2-dehydropantoate + NADPH + H(+)
- GadA, Aspartate 1-decarboxylase (COG0076; EC 4.1.1.11): DU502_RS04300 (WP_121919615.1, 359 aa)
  L-aspartate + H(+) = beta-alanine + CO2
- aPPS, Archaeal pantothenate synthetase (pantoate--beta-alanine ligase, ADP-forming) (COG1701; EC 6.3.2.44): DU502_RS04755 (WP_121919532.1, 248 aa)
  (R)-pantoate + beta-alanine + ATP = (R)-pantothenate + ADP + phosphate + H(+)
- PoK, Archaeal pantoate kinase (COG1829; EC 2.7.1.169): DU502_RS04750 (WP_121919533.1, 282 aa)
  (R)-pantoate + ATP = (R)-4-phosphopantoate + ADP + H(+)
- CoaBC, Phosphopantothenoylcysteine synthetase (COG0452; EC 4.1.1.36;EC 6.3.2.5): DU502_RS09270 (WP_121919100.1, 390 aa)
  N-[(R)-4-phosphopantothenoyl]-L-cysteine + H(+) = (R)-4'-phosphopantetheine + CO2; (R)-4'-phosphopantothenate + L-cysteine + CTP = N-[(R)-4-phosphopantothenoyl]-L-cysteine + CMP + diphosphate + H(+)
- CAB4, Phosphopantetheine adenylyltransferase (COG1019; EC 2.7.7.3): DU502_RS08725 (WP_121918996.1, 160 aa), DU502_RS12810 (WP_121920600.1, 171 aa)
  (R)-4'-phosphopantetheine + ATP + H(+) = 3'-dephospho-CoA + diphosphate
- CoaE, Dephospho-CoA kinase (COG0237; EC 2.7.1.24): DU502_RS17350 (WP_121921380.1, 181 aa)
  3'-dephospho-CoA + ATP = ADP + CoA + H(+)
Not found in this genome: PanD (COG0853), PanC (COG0414), CoaA (COG1072), PanK (COG5146), CoaD (COG0669)
